Carbohydrate metabolism > starch metabolism > degradation > dephosphorylation > alpha-amylase-binding scaffold protein (LSF1)
Brachypodium distachyon, MapMan bin assignment (PLAZA 5.0)

Identifier: 3.2.3.2.3
Parent bin: Carbohydrate metabolism > starch metabolism > degradation > dephosphorylation

Genes assigned to this bin (1):
- LOC100836564 (phosphoglucan phosphatase LSF1, chloroplastic)
